MapMan bin: RNA biosynthesis > organelle machinery > RNA polymerase activities > plastid-encoded RNA polymerase (PEP) complex > regulatory co-factor components > component TAC5
Species: Solanum tuberosum
Database: MapMan bin assignment (PLAZA 5.0)
Identifier: 15.6.1.2.3.1
Parent bin: RNA biosynthesis > organelle machinery > RNA polymerase activities > plastid-encoded RNA polymerase (PEP) complex > regulatory co-factor components

Genes assigned to this bin (1):
- LOC102588743 (uncharacterized LOC102588743)
